A KEGG organism pathway
Organism: Acropora millepora (Eukaryotes > Animals > other Eumetazoa > Cnidarians)
Derived from the reference map by orthology, which does not show that the pathway is active here.

Reaction sequence 1:
(1) Glycine => 5-Aminolevulinate. Succinyl-CoA + Glycine <=> 5-Aminolevulinate + CoA + CO2 (R00830, EC 2.3.1.37). Catalysed by 5-aminolevulinate synthase: 114953733.
(2) 5-Aminolevulinate => Porphobilinogen. 2 5-Aminolevulinate <=> Porphobilinogen + 2 H2O (R00036, EC 4.2.1.24). Catalysed by porphobilinogen synthase: 114975753, 122962360.
(3) Porphobilinogen => Hydroxymethylbilane. 4 Porphobilinogen + H2O <=> Hydroxymethylbilane + 4 Ammonia (R00084, EC 2.5.1.61). Catalysed by hydroxymethylbilane synthase: 114953926.
(4) Hydroxymethylbilane => Uroporphyrinogen III. Hydroxymethylbilane <=> Uroporphyrinogen III + H2O (R03165, EC 4.2.1.75). Catalysed by uroporphyrinogen-III synthase: 114973439.
(5) Uroporphyrinogen III => Coproporphyrinogen III. Uroporphyrinogen III <=> Coproporphyrinogen III + 4 CO2 (R03197, EC 4.1.1.37). Catalysed by uroporphyrinogen decarboxylase: 114961336.
(6) Coproporphyrinogen III => Protoporphyrinogen IX. Coproporphyrinogen III + Oxygen <=> Protoporphyrinogen IX + 2 CO2 + 2 H2O (R03220, EC 1.3.3.3). Catalysed by coproporphyrinogen III oxidase: 114955975.
(7) Protoporphyrinogen IX => Protoporphyrin. Protoporphyrinogen IX + 3 Oxygen <=> Protoporphyrin + 3 Hydrogen peroxide (R03222, EC 1.3.3.4). Catalysed by protoporphyrinogen/coproporphyrinogen III oxidase: 114954404.
(8) Protoporphyrin => Heme. Protoporphyrin + Fe2+ <=> Heme + 2 H+ (R00310, EC 4.98.1.1). Catalysed by protoporphyrin/coproporphyrin ferrochelatase: 114956227.

Reaction sequence 2 (genes listed for only part of it):
(1) L-Glutamyl-tRNA(Glu) => (S)-4-Amino-5-oxopentanoate. Reaction R04109. No gene is listed for this step.
(2) (S)-4-Amino-5-oxopentanoate => 5-Aminolevulinate. Reaction R02272. No gene is listed for this step.
(3) 5-Aminolevulinate => Porphobilinogen. Reaction R00036 (114975753, 122962360), as in step 2 of reaction sequence 1.
(4) Porphobilinogen => Hydroxymethylbilane. Reaction R00084 (114953926), as in step 3 of reaction sequence 1.
(5) Hydroxymethylbilane => Uroporphyrinogen III. Reaction R03165 (114973439), as in step 4 of reaction sequence 1.
(6) Uroporphyrinogen III => Coproporphyrinogen III. Reaction R03197 (114961336), as in step 5 of reaction sequence 1.
(7) Coproporphyrinogen III => Coproporphyrin III. Coproporphyrinogen III + 3 Oxygen <=> Coproporphyrin III + 3 Hydrogen peroxide (R04178, EC 1.3.3.15). Catalysed by protoporphyrinogen/coproporphyrinogen III oxidase: 114954404.
(8) Coproporphyrin III => Fe-coproporphyrin III. Fe-coproporphyrin III + 2 H+ <=> Coproporphyrin III + Fe2+ (R11329, EC 4.99.1.9). Catalysed by protoporphyrin/coproporphyrin ferrochelatase: 114956227.
(9) Fe-coproporphyrin III => Heme. Reaction R11522. No gene is listed for this step.

Further reactions:
* L-Glutamate => L-Glutamyl-tRNA(Glu). tRNA(Glu) + L-Glutamate + ATP <=> L-Glutamyl-tRNA(Glu) + Diphosphate + AMP (R05578, EC 6.1.1.17). Catalysed by bifunctional glutamyl/prolyl-tRNA synthetase: 114961691.
* Cob(II)yrinate a,c diamide => Adenosyl cobyrinate a,c diamide. 2 ATP + 2 Cob(II)yrinate a,c diamide + [Reduced NADPH---hemoprotein reductase] <=> 2 Triphosphate + 2 Adenosyl cobyrinate a,c diamide + [Oxidized NADPH---hemoprotein reductase] (R12184, EC 2.5.1.17). Catalysed by cob(I)alamin adenosyltransferase: 114968989.
* Cob(I)yrinate a,c diamide => Adenosyl cobyrinate a,c diamide. Cob(I)yrinate a,c diamide + ATP <=> Adenosyl cobyrinate a,c diamide + Triphosphate (R05220, EC 2.5.1.17). Catalysed by cob(I)alamin adenosyltransferase: 114968989.
* Uroporphyrinogen I => Coproporphyrinogen I. Uroporphyrinogen I <=> Coproporphyrinogen I + 4 CO2 (R04972, EC 4.1.1.37). Catalysed by uroporphyrinogen decarboxylase: 114961336.
* Fe2+ => Fe3+. Oxygen + 4 Fe2+ + 4 H+ <=> 4 Fe3+ + 2 H2O (R00078, EC 1.16.3.1). Catalysed by ferritin heavy chain: 114954346, 122961442; hephaestin: 114947695, 114955653, 114955655, 114958111, 122961014; frataxin: 114954072.
* Biliverdin => Bilirubin. Bilirubin + NAD+ <=> Biliverdin + NADH + H+ (R02391, EC 1.3.1.24). Catalysed by biliverdin reductase: 114954138, 114954195; biliverdin reductase / flavin reductase: 114961956.
* Bilirubin => Bilirubin beta-diglucuronide. 2 UDP-glucuronate + Bilirubin <=> 2 UDP + Bilirubin beta-diglucuronide (R02389, EC 2.4.1.17). Catalysed by glucuronosyltransferase: 114957128, 114958919, 114961724, 114970092, 122959884, 122962232.
* Bilirubin beta-diglucuronide => D-Urobilinogen. Bilirubin beta-diglucuronide + 2 H2O + 3 Reduced acceptor <=> D-Urobilinogen + 2 D-Glucuronate + 3 Acceptor (R04979, EC 3.2.1.31). Catalysed by beta-glucuronidase: 114952731, 114952732, 114960124.
* Biliverdin => Bilirubin. Bilirubin + NADP+ <=> Biliverdin + NADPH + H+ (R02393, EC 1.3.1.24). Catalysed by biliverdin reductase: 114954138, 114954195; biliverdin reductase / flavin reductase: 114961956.
* Heme => Cytochrome c. Cytochrome c <=> Apocytochrome c + Heme (R02480, EC 4.4.1.17). Catalysed by cytochrome c heme-lyase: 114970206.
* Heme => Heme O. Heme + H2O + trans,trans-Farnesyl diphosphate <=> Heme O + Diphosphate (R07411, EC 2.5.1.141). Catalysed by heme o synthase: 114976645.
* Heme O => Heme A. Heme O + H2O + 2 Acceptor <=> Heme A + 2 Reduced acceptor (R07412, EC 1.17.99.9). Catalysed by heme a synthase: 114961113.
* Cob(I)alamin => Cobamide coenzyme. ATP + Cob(I)alamin <=> Triphosphate + Cobamide coenzyme (R01492, EC 2.5.1.17). Catalysed by cob(I)alamin adenosyltransferase: 114968989.
* Cobinamide => Adenosyl cobinamide. ATP + Cobinamide <=> Triphosphate + Adenosyl cobinamide (R07268, EC 2.5.1.17). Catalysed by cob(I)alamin adenosyltransferase: 114968989.

This pathway is Porphyrin metabolism - Acropora millepora.
KEGG pathway amil00860
Class: Metabolism > Metabolism of cofactors and vitamins

Modules complete in this genome:
* Heme biosynthesis, animals and fungi, glycine => heme (M00868)
